Pathway: Homologous recombination - Bordetella bronchiseptica S798
KEGG pathway bbx03440
Organism: Bordetella bronchiseptica S798 (Prokaryotes > Bacteria > Betaproteobacteria > Bordetella)
Derived from the reference map by orthology, which does not show that the pathway is active here.
Class: Genetic Information Processing > Replication and repair

Homologous recombination (HR) is essential for the accurate repair of DNA double-strand breaks (DSBs), potentially lethal lesions. HR takes place in the late S-G2 phase of the cell cycle and involves the generation of a single-stranded region of DNA, followed by strand invasion, formation of a Holliday junction, DNA synthesis using the intact strand as a template, branch migration and resolution. It is investigated that RecA/Rad51 family proteins play a central role. The breast cancer susceptibility protein Brca2 and the RecQ helicase BLM (Bloom syndrome mutated) are tumor suppressors that maintain genome integrity, at least in part, through HR.

Genes:
* pnp (BBS798_3661): polynucleotide phosphorylase/polyadenylase [K00962; EC 2.7.7.8]
* ruvC (BBS798_3795): Holliday junction resolvase [K01159; EC 3.1.21.10]
* dnaB (BBS798_1820): replicative DNA helicase [K02314; EC 5.6.2.3]
* dnaG (BBS798_2994): DNA primase [K02316; EC 2.7.7.101]
* polA (BBS798_3071): DNA polymerase I [K02335; EC 2.7.7.7]
* dnaE (BBS798_3233): DNA polymerase III subunit alpha [K02337; EC 2.7.7.7]
* dnaN (BBS798_4767): DNA polymerase III subunit beta [K02338; EC 2.7.7.7]
* BBS798_3517: hypothetical protein [K02339; EC 2.7.7.7]
* holA (BBS798_3211): DNA polymerase III subunit delta [K02340; EC 2.7.7.7]
* holB (BBS798_2468): DNA polymerase III subunit delta' [K02341; EC 2.7.7.7]
* BBS798_1752: exonuclease [K02342; EC 2.7.7.7]
* dnaQ (BBS798_4053): DNA polymerase III subunit epsilon [K02342; EC 2.7.7.7]
* dnaX (BBS798_1400): DNA polymerase III subunits gamma and tau [K02343; EC 2.7.7.7]
* priB (BBS798_1816): primosomal replication protein N [K02686]
* ssb (BBS798_0077): single-strand DNA-binding protein [K03111]
* topB (BBS798_4738): DNA topoisomerase III [K03169; EC 5.6.2.1]
* ruvA (BBS798_3796): holliday junction DNA helicase RuvA [K03550]
* ruvB (BBS798_3799): Holliday junction DNA helicase RuvB [K03551; EC 5.6.2.4]
* recA (BBS798_1975): recombination protein RecA [K03553]
* recX (BBS798_1976): regulatory protein [K03565]
* BBS798_3800: ATP-dependent DNA helicase [K03654; EC 5.6.2.4]
* recG (BBS798_2768): ATP-dependent DNA helicase RecG [K03655; EC 5.6.2.4]
* BBS798_1711: ATP-dependent DNA helicase [K03657; EC 5.6.2.4]
* uvrD (BBS798_2077): DNA helicase II [K03657; EC 5.6.2.4]
* BBS798_4377: primosomal protein [K04066; EC 5.6.2.4]
* recR (BBS798_1402): recombination protein RecR [K06187]
* recJ (BBS798_2135): single-stranded-DNA-specific exonuclease [K07462; EC 3.1.-.-]
